# Biosynthesis of vancomycin group antibiotics - Nocardia huaxiensis
KEGG pathway nhu01055
Organism: Nocardia huaxiensis (Prokaryotes > Bacteria > Actinomycetota > Nocardia)
Projected from a reference pathway through KEGG orthologs, so not all of it need apply to this organism.
Class: Metabolism > Metabolism of terpenoids and polyketides

Reactions:
- dTDP-glucose => dTDP-4-oxo-6-deoxy-D-glucose. dTDP-glucose <=> dTDP-4-oxo-6-deoxy-D-glucose + H2O (R06513, EC 4.2.1.46). Catalysed by dTDP-glucose 4,6-dehydratase: rfbB (H0264_02140).
- 3,5-Dihydroxyphenylglyoxylate => 3,5-Dihydroxy-phenylglycine. 3,5-Dihydroxy-phenylglycine + 2-Oxoglutarate <=> 3,5-Dihydroxyphenylglyoxylate + L-Glutamate (R06634, EC 2.6.1.103). Catalysed by (S)-3,5-dihydroxyphenylglycine transaminase: H0264_30790.
- L-Tyrosine + 4-Hydroxyphenylglyoxylate => 3-(4-Hydroxyphenyl)pyruvate + L-4-Hydroxyphenylglycine. 4-Hydroxyphenylglyoxylate + L-Tyrosine <=> L-4-Hydroxyphenylglycine + 3-(4-Hydroxyphenyl)pyruvate (R06626, EC 2.6.1.103). Catalysed by (S)-3,5-dihydroxyphenylglycine transaminase: H0264_30790.
- 3-(4-Hydroxyphenyl)pyruvate => (S)-4-Hydroxymandelate. 3-(4-Hydroxyphenyl)pyruvate + Oxygen <=> (S)-4-Hydroxymandelate + CO2 (R06632, EC 1.13.11.46). Catalysed by 4-hydroxymandelate synthase: hppD (H0264_30685).

Other genes on the map:
- H0264_29045: glycosyltransferase family 1 protein [K16444; EC 2.4.1.310]
